AGORA2 Campylobacter coli 14983A: Pyrimidine synthesis
Organism: Campylobacter coli 14983A
9 reactions and 11 genes.

1. Carbamoyl-Phosphate Synthase (Glutamine-Hydrolysing) (CBPS), EC 6.3.5.5
   2 ATP + L-glutamine + H2O + Bicarbonate => 2 ADP + Carbamoyl phosphate + L-glutamate + 2 H+ + phosphate  (cytosol)
   Genes: CC14983A_RS08195 and CC14983A_RS01390

2. aspartate carbamoyltransferase (ASPCT), EC 2.1.3.2
   L-aspartate + Carbamoyl phosphate => N-Carbamoyl-L-aspartate + H+ + phosphate  (cytosol)
   Genes: CC14983A_RS03405

3. Dihydroorotase (DHORTS), EC 3.5.2.3
   (S)-dihydroorotate + H2O <=> N-Carbamoyl-L-aspartate + H+  (cytosol)
   Genes: CC14983A_RS08325

4. CTP Synthase (Glutamine) (CTPS2), EC 6.3.4.2
   ATP + L-glutamine + H2O + UTP => ADP + CTP + L-glutamate + 2 H+ + phosphate  (cytosol)
   Genes: CC14983A_RS00135

5. dihydoorotic acid dehydrogenase (quinone8) (DHORD2), EC 1.3.5.2
   (S)-dihydroorotate + Ubiquinone-8 => Orotate + Ubiquinol-8  (cytosol)
   Genes: CC14983A_RS05475

6. Orotidine-5-phosphate pyrophosphate phosphoribosyltransferase (OROTPT), EC 2.4.2.10
   Orotate + 5-Phospho-alpha-D-ribose 1-diphosphate => Orotidine 5-phosphate + Diphosphate  (cytosol)
   Genes: CC14983A_RS08435

7. Orotidine-5-Phosphate Decarboxylase (OMPDC), EC 4.1.1.23
   H+ + Orotidine 5-phosphate => CO2 + UMP  (cytosol)
   Genes: CC14983A_RS07660

8. dihydroorotic acid (menaquinone-8) (DHORD5), EC 1.3.5.2
   (S)-dihydroorotate + Menaquinone 8 => Menaquinol 8 + Orotate  (cytosol)
   Genes: CC14983A_RS05475

9. yUMP synthetase (YUMPS), EC 4.2.1.70
   alpha-D-Ribose 5-phosphate + uracil <=> H2O + Pseudouridine 5-phosphate  (cytosol)
   Genes: (CC14983A_RS03385 and CC14983A_RS05365) or unknown genes and CC14983A_RS06465)